# Bacterial chemotaxis - Clostridium sp. AWRP
KEGG pathway clos02030
Organism: Clostridium sp. AWRP (Prokaryotes > Bacteria > Clostridia > Clostridium)
Projected from a reference pathway through KEGG orthologs, so not all of it need apply to this organism.
Class: Cellular Processes > Cell motility

## Interactions and regulation (reference wiring, genes placed by orthology)
* Key: -> activation, -| inhibition, => induced expression, =| repressed expression, --- binding, -+- dissociation, ..> indirect effect, -/- lost interaction, ... state change.
* DMR38_04440 [cheA]/DMR38_11400 [cheA]/DMR38_11430 [cheA] -> DMR38_04450 [cheY] group (DMR38_04450 [cheY], DMR38_06810 [cheY], DMR38_11405 [cheY], DMR38_11435 [cheY], DMR38_15280 [cheY]); cheB/DMR38_04430 [cheB] (phosphorylation)
* cheB/DMR38_04430 [cheB] -> DMR38_01325 [mcp] group (DMR38_01325 [mcp], DMR38_02015 [mcp], DMR38_02750 [mcp], DMR38_03670 [mcp], DMR38_04250 [mcp], DMR38_04380 [mcp], DMR38_06870 [mcp], DMR38_06970 [mcp], DMR38_07020 [mcp], DMR38_10995 [mcp], DMR38_11390 [mcp], DMR38_11420 [mcp], DMR38_11840 [mcp], DMR38_12815 [mcp], DMR38_13670 [mcp], DMR38_14140 [mcp], DMR38_16770 [mcp], DMR38_17630 [mcp], DMR38_17695 [mcp], DMR38_21325 [mcp], DMR38_01595 [mcp], DMR38_01610 [mcp], DMR38_04700 [mcp], DMR38_06815 [mcp], DMR38_06930 [mcp], DMR38_07515 [mcp], DMR38_09685 [mcp], DMR38_11855 [mcp], DMR38_15475 [mcp], DMR38_18150 [mcp]) (demethylation, inhibition)
* DMR38_01325 [mcp] group -> the complex of DMR38_04420 [cheW] group (DMR38_04420 [cheW], DMR38_04455 [cheW], DMR38_11395 [cheW], DMR38_11425 [cheW]) + DMR38_04440 [cheA]/DMR38_11400 [cheA]/DMR38_11430 [cheA]
* DMR38_04450 [cheY] group ..> the complex of fliY + fliM + fliG
* DMR38_04450 [cheY] group -+- DMR38_04445 [cheC]
* DMR38_04445 [cheC] --- DMR38_04425 [cheD]
* DMR38_04425 [cheD] -> DMR38_01325 [mcp] group
* the complex of fliY + fliM + fliG ..> the complex of motA/DMR38_00655 [motA] + DMR38_00660 [motB]/DMR38_10040 [motB]
* DMR38_04435 [cheR] -> DMR38_01325 [mcp] group (methylation, inhibition)
* DMR38_09675 [cheX] -| DMR38_04450 [cheY] group (dephosphorylation)
* fliY -| DMR38_04450 [cheY] group (dephosphorylation)
* D-Ribose -> DMR38_00550 [rbsB]

## Genes
* DMR38_01325: methyl-accepting chemotaxis protein [K03406]
* DMR38_02015: methyl-accepting chemotaxis protein [K03406]
* DMR38_02750: methyl-accepting chemotaxis protein [K03406]
* DMR38_03670: HAMP domain-containing protein [K03406]
* DMR38_04250: methyl-accepting chemotaxis protein [K03406]
* DMR38_04380: methyl-accepting chemotaxis protein [K03406]
* DMR38_06870: HAMP domain-containing protein [K03406]
* DMR38_06970: HAMP domain-containing protein [K03406]
* DMR38_07020: chemotaxis protein [K03406]
* DMR38_10995: HAMP domain-containing protein [K03406]
* DMR38_11390: HAMP domain-containing protein [K03406]
* DMR38_11420: HAMP domain-containing protein [K03406]
* DMR38_11840: methyl-accepting chemotaxis protein [K03406]
* DMR38_12815: methyl-accepting chemotaxis protein [K03406]
* DMR38_13670: methyl-accepting chemotaxis protein [K03406]
* DMR38_14140: methyl-accepting chemotaxis protein [K03406]
* DMR38_16770: methyl-accepting chemotaxis protein [K03406]
* DMR38_17630: methyl-accepting chemotaxis protein [K03406]
* DMR38_17695: chemotaxis protein [K03406]
* DMR38_21325: hypothetical protein [K03406]
* DMR38_01595: HAMP domain-containing protein [K03406]
* DMR38_01610: methyl-accepting chemotaxis protein [K03406]
* DMR38_04700: methyl-accepting chemotaxis protein [K03406]
* DMR38_06815: HAMP domain-containing protein [K03406]
* DMR38_06930: HAMP domain-containing protein [K03406]
* DMR38_07515: HAMP domain-containing protein [K03406]
* DMR38_09685: HAMP domain-containing protein [K03406]
* DMR38_11855: HAMP domain-containing protein [K03406]
* DMR38_15475: methyl-accepting chemotaxis protein [K03406]
* DMR38_18150: HAMP domain-containing protein [K03406]
* DMR38_00550: sugar ABC transporter substrate-binding protein [K10439]
* DMR38_04440: chemotaxis protein CheA [K03407; EC 2.7.13.3]
* DMR38_11400: chemotaxis protein CheA [K03407; EC 2.7.13.3]
* DMR38_11430: chemotaxis protein CheA [K03407; EC 2.7.13.3]
* DMR38_04420: purine-binding chemotaxis protein CheW [K03408]
* DMR38_04455: purine-binding chemotaxis protein CheW [K03408]
* DMR38_11395: purine-binding chemotaxis protein CheW [K03408]
* DMR38_11425: purine-binding chemotaxis protein CheW [K03408]
* DMR38_04450: response regulator [K03413]
* DMR38_06810: response regulator [K03413]
* DMR38_11405: response regulator [K03413]
* DMR38_11435: response regulator [K03413]
* DMR38_15280: response regulator [K03413]
* DMR38_04445: chemotaxis protein CheC [K03410]
* DMR38_09675: chemotaxis protein CheX [K03409]
* DMR38_04430: chemotaxis response regulator protein-glutamate methylesterase [K03412; EC 3.1.1.61, 3.5.1.44]
* cheB (DMR38_11415): chemotaxis-specific protein-glutamate methyltransferase CheB [K03412; EC 3.1.1.61, 3.5.1.44]
* DMR38_04425: chemotaxis protein CheD [K03411; EC 3.5.1.44]
* DMR38_04435: protein-glutamate O-methyltransferase CheR [K00575; EC 2.1.1.80]
* fliG (DMR38_04735): flagellar motor switch protein FliG [K02410]
* fliM (DMR38_04460): flagellar motor switch protein FliM [K02416]
* fliY (DMR38_04465): flagellar motor switch phosphatase FliY [K02417]
* DMR38_00655: flagellar motor protein [K02556]
* motA (DMR38_10045): flagellar motor stator protein MotA [K02556]
* DMR38_00660: chemotaxis protein MotB [K02557]
* DMR38_10040: chemotaxis protein MotB [K02557]
